Pathway: Inositol phosphate metabolism - Clostridium saccharobutylicum
KEGG pathway csb00562
Organism: Clostridium saccharobutylicum (Prokaryotes > Bacteria > Clostridia > Clostridium)
Projected from a reference pathway through KEGG orthologs, so not all of it need apply to this organism.
Class: Metabolism > Carbohydrate metabolism

Reactions
  1-Phosphatidyl-D-myo-inositol => Inositol 1-phosphate. 1-Phosphatidyl-D-myo-inositol + H2O <=> Inositol 1-phosphate + 1,2-Diacyl-sn-glycerol (R03332, EC 3.1.4.3, 4.6.1.13). Catalysed by phospholipase C: CLSA_c24270; 1-phosphatidylinositol phosphodiesterase: plc (CLSA_c09880).
  myo-Inositol <=> 2,4,6/3,5-Pentahydroxycyclohexanone. myo-Inositol + NAD+ <=> 2,4,6/3,5-Pentahydroxycyclohexanone + NADH + H+ (R01183, EC 1.1.1.18). Catalysed by myo-inositol 2-dehydrogenase / D-chiro-inositol 1-dehydrogenase: yrbE1 (CLSA_c12150).
  2,4,6/3,5-Pentahydroxycyclohexanone <=> 3D-3,5/4-Trihydroxycyclohexane-1,2-dione. 2,4,6/3,5-Pentahydroxycyclohexanone <=> 3D-3,5/4-Trihydroxycyclohexane-1,2-dione + H2O (R02782, EC 4.2.1.44). Catalysed by inosose dehydratase: iolE (CLSA_c12160).
  3D-3,5/4-Trihydroxycyclohexane-1,2-dione => 5-Deoxy-D-glucuronate. 3D-3,5/4-Trihydroxycyclohexane-1,2-dione + H2O <=> 5-Deoxy-D-glucuronate (R08603, EC 3.7.1.22). Catalysed by 3D-(3,5/4)-trihydroxycyclohexane-1,2-dione acylhydrolase (decyclizing): iolD (CLSA_c12140).
  5-Deoxy-D-glucuronate <=> 2-Deoxy-5-keto-D-gluconic acid (R08503, EC 5.3.1.30). Catalysed by 5-deoxy-glucuronate isomerase: CLSA_c12130.
  2-Deoxy-5-keto-D-gluconic acid => 2-Deoxy-5-keto-D-gluconic acid 6-phosphate. 2-Deoxy-5-keto-D-gluconic acid + ATP <=> 2-Deoxy-5-keto-D-gluconic acid 6-phosphate + ADP (R05661, EC 2.7.1.92). Catalysed by 5-dehydro-2-deoxygluconokinase: iolC (CLSA_c12120).
  Glycerone phosphate => D-Glyceraldehyde 3-phosphate. D-Glyceraldehyde 3-phosphate <=> Glycerone phosphate (R01015, EC 5.3.1.1). Catalysed by triosephosphate isomerase (TIM): tpiA (CLSA_c40410).
  1D-chiro-Inositol <=> 1-Keto-D-chiro-inositol. 1D-chiro-Inositol + NAD+ <=> 1-Keto-D-chiro-inositol + NADH + H+ (R09951, EC 1.1.1.369). Catalysed by myo-inositol 2-dehydrogenase / D-chiro-inositol 1-dehydrogenase: yrbE1.
  scyllo-Inositol <=> 2,4,6/3,5-Pentahydroxycyclohexanone. scyllo-Inositol + NADP+ <=> 2,4,6/3,5-Pentahydroxycyclohexanone + NADPH + H+ (R09954, EC 1.1.1.-). Catalysed by scyllo-inositol 2-dehydrogenase (NADP+): yulF2 (CLSA_c31920).

Compounds on the reference map, across all species
Acetyl-CoA; D-Glucose 6-phosphate; Glycerone phosphate; D-Glyceraldehyde 3-phosphate; myo-Inositol; D-Glucuronate; 3-Oxopropanoate; D-Tagaturonate; 1,2-Diacyl-sn-glycerol; 2,4,6/3,5-Pentahydroxycyclohexanone; Inositol 1-phosphate; 1-Phosphatidyl-D-myo-inositol; Phytic acid; 1D-myo-Inositol 1,4-bisphosphate; 1D-myo-Inositol 1,3,4-trisphosphate; D-myo-Inositol 1,4,5-trisphosphate; 1D-myo-Inositol 1,3,4,5-tetrakisphosphate; 1-Phosphatidyl-1D-myo-inositol 4-phosphate; 1D-myo-Inositol 1,3,4,5,6-pentakisphosphate; myo-Inositol 4-phosphate; D-Bornesitol; L-Bornesitol; 1D-myo-Inositol 3-phosphate; D-myo-Inositol 1,3-bisphosphate; D-myo-Inositol 3,4-bisphosphate; 3D-3,5/4-Trihydroxycyclohexane-1,2-dione; 1D-myo-Inositol 1,3,4,6-tetrakisphosphate; 1D-myo-Inositol 3,4,5,6-tetrakisphosphate; 1-Phosphatidyl-1D-myo-inositol 3-phosphate; D-myo-Inositol 1,2,4,5,6-pentakisphosphate; Inositol 1,2,3,5,6-pentakisphosphate; 1-Phosphatidyl-D-myo-inositol 4,5-bisphosphate; Phosphatidylinositol-3,4,5-trisphosphate; scyllo-Inositol; 2-Deoxy-5-keto-D-gluconic acid; 2-Deoxy-5-keto-D-gluconic acid 6-phosphate; 1-Phosphatidyl-1D-myo-inositol 3,4-bisphosphate; 1D-myo-Inositol 1,4,5,6-tetrakisphosphate; 1-Phosphatidyl-1D-myo-inositol 3,5-bisphosphate; 1-Phosphatidyl-1D-myo-inositol 5-phosphate; 5-Deoxy-D-glucuronate; CDP-1L-myo-inositol; Bis(1L-myo-inositol)-3,1'-phosphate 1-phosphate; 1D-chiro-Inositol; 1-Keto-D-chiro-inositol; 3-Dehydro-scyllo-inosose; 5-Dehydro-L-gluconate

Related pathways
  Glycolysis / Gluconeogenesis; Citrate cycle (TCA cycle); Pentose and glucuronate interconversions; Glycerophospholipid metabolism
